Glycine biosynthesis in Burkholderia gladioli BSR3

Class: Amino-acid biosynthesis. Proteins placed by automatic annotation (unreviewed entries).

Sub-pathway: glycine from L-serine
Step 1 of 1: glycine hydroxymethyltransferase (EC 2.1.2.1). Genes: glyA (bgla_1g07320, F2LAN7), glyA (bgla_2g04800, F2LKD4)
  (6R)-5,10-methylene-5,6,7,8-tetrahydrofolate + glycine + H2O = (6S)-5,6,7,8-tetrahydrofolate + L-serine [RHEA:15481]
